L-methionine biosynthesis via de novo pathway in Thryothorus ludovicianus

Class: Amino-acid biosynthesis. Proteins placed by automatic annotation (unreviewed entries).

Sub-pathway: L-methionine from L-homocysteine (MetH route)
Step 1 of 1: methionine synthase (EC 2.1.1.13). Genes: Mtr_0 (THRLUD_R10734, A0A7K7YDN0)
  (6S)-5-methyl-5,6,7,8-tetrahydrofolate + L-homocysteine = (6S)-5,6,7,8-tetrahydrofolate + L-methionine [RHEA:11172]

Not placed at a step:
Other members. Genes: Bhmt (THRLUD_R12974, A0A7K7Y8P8)
